Organism: Lachnellula willkommii. Proteins placed by automatic annotation (unreviewed entries).

Other members. Genes: ALT1 (LAWI1_G003330, A0A559MGW4)

Pathway: L-alanine degradation via transaminase pathway (amino-acid degradation) in Lachnellula willkommii.
